Acetyl-CoA biosynthesis in Tahibacter aquaticus

Class: Metabolic intermediate biosynthesis. Proteins placed by automatic annotation (unreviewed entries).

Sub-pathway: acetyl-CoA from acetate
Step 1 of 2: acetate kinase (EC 2.7.2.1). Genes: ackA (DFR29_11051, A0A4R6YT58), ackA (DFR29_12158, A0A4V3DLA9)
  acetate + ATP = acetyl phosphate + ADP [RHEA:11352]
